# Polycyclic aromatic hydrocarbon degradation - Ralstonia mannitolilytica
KEGG pathway rmn00624
Organism: Ralstonia mannitolilytica (Prokaryotes > Bacteria > Betaproteobacteria > Ralstonia)
Genes are placed on KEGG's reference pathway by orthology. The organism may not use every step.
Only part of this genome's gene assignments is listed here.
Class: Metabolism > Xenobiotics biodegradation and metabolism

Reactions
- 3,4-Dihydroxybenzoate => 3-Carboxy-cis,cis-muconate. 3,4-Dihydroxybenzoate + Oxygen <=> 3-Carboxy-cis,cis-muconate (R01631, EC 1.13.11.3). Catalysed by protocatechuate 3,4-dioxygenase, alpha subunit: TK49_11335; protocatechuate 3,4-dioxygenase, beta subunit: TK49_11330.
- Fluorene => Fluoren-9-ol. Fluorene + Oxygen + NADH + H+ <=> Fluoren-9-ol + NAD+ + H2O (R05422, EC 1.14.12.12). Catalysed by naphthalene 1,2-dioxygenase ferredoxin component: TK49_07940; naphthalene 1,2-dioxygenase subunit alpha: TK49_07945; naphthalene 1,2-dioxygenase subunit beta: TK49_07955; naphthalene 1,2-dioxygenase ferredoxin reductase component: TK49_07925.
- Fluorene => (+)-(3S,4R)-cis-3,4-Dihydroxy-3,4-dihydrofluorene. Fluorene + Oxygen + NADH + H+ <=> (+)-(3S,4R)-cis-3,4-Dihydroxy-3,4-dihydrofluorene + NAD+ (R05423, EC 1.14.12.12). Catalysed by naphthalene 1,2-dioxygenase ferredoxin component: TK49_07940; naphthalene 1,2-dioxygenase subunit alpha: TK49_07945; naphthalene 1,2-dioxygenase subunit beta: TK49_07955; naphthalene 1,2-dioxygenase ferredoxin reductase component: TK49_07925.
- Anthracene => Anthracene-cis-1,2-dihydrodiol. Anthracene + Oxygen + NADH + H+ <=> Anthracene-cis-1,2-dihydrodiol + NAD+ (R07704, EC 1.14.12.12). Catalysed by naphthalene 1,2-dioxygenase ferredoxin component: TK49_07940; naphthalene 1,2-dioxygenase subunit alpha: TK49_07945; naphthalene 1,2-dioxygenase subunit beta: TK49_07955; naphthalene 1,2-dioxygenase ferredoxin reductase component: TK49_07925.
- Anthracene-cis-1,2-dihydrodiol => 1,2-Anthracenediol. Anthracene-cis-1,2-dihydrodiol + NAD+ <=> 1,2-Anthracenediol + NADH + H+ (R07705, EC 1.3.1.29). Catalysed by cis-1,2-dihydro-1,2-dihydroxynaphthalene/dibenzothiophene dihydrodiol dehydrogenase: TK49_07960.
- Benzo[a]pyrene => Benzo[a]pyrene-cis-9,10-dihydrodiol. Benzo[a]pyrene + Oxygen + NADH + H+ <=> Benzo[a]pyrene-cis-9,10-dihydrodiol + NAD+ (R09159, EC 1.14.12.12). Catalysed by naphthalene 1,2-dioxygenase ferredoxin component: TK49_07940; naphthalene 1,2-dioxygenase subunit alpha: TK49_07945; naphthalene 1,2-dioxygenase subunit beta: TK49_07955; naphthalene 1,2-dioxygenase ferredoxin reductase component: TK49_07925.
- Benzo[a]pyrene-cis-9,10-dihydrodiol => 9,10-Dihydroxybenzo[a]pyrene. Benzo[a]pyrene-cis-9,10-dihydrodiol + NAD+ <=> 9,10-Dihydroxybenzo[a]pyrene + NADH + H+ (R09183, EC 1.3.1.29). Catalysed by cis-1,2-dihydro-1,2-dihydroxynaphthalene/dibenzothiophene dihydrodiol dehydrogenase: TK49_07960.
- cis-4,5-Dihydroxy-4,5-dihydropyrene => 4,5-Dihydroxypyrene. cis-4,5-Dihydroxy-4,5-dihydropyrene + NAD+ <=> 4,5-Dihydroxypyrene + NADH + H+ (R09162, EC 1.3.1.29). Catalysed by cis-1,2-dihydro-1,2-dihydroxynaphthalene/dibenzothiophene dihydrodiol dehydrogenase: TK49_07960.
